# RNA biosynthesis > organelle machinery > RNA polymerase activities > plastid-encoded RNA polymerase (PEP) complex > essential co-factor components > component PAP2/TAC2

Organism: Trifolium pratense
Source: MapMan bin assignment (PLAZA 5.0)

Genes assigned to this bin (1):
- TPR.G38418

Identifier: 15.6.1.2.2.2
Parent bin: RNA biosynthesis > organelle machinery > RNA polymerase activities > plastid-encoded RNA polymerase (PEP) complex > essential co-factor components
